One subsystem of EMBL GEMs Thermomonospora chromogena DSM 43794, a genome-scale metabolic model of Thermomonospora chromogena DSM 43794: 3 reactions and 3 genes.
The model file names no subsystems; reactions are grouped by the subsystem or pathway that their identifiers have in BiGG, VMH, KEGG or MetaCyc, so a group may be only a fragment of its pathway.

- L-Homoserine + Nicotinamide adenine dinucleotide <=> L-Aspartate 4-semialdehyde + H+ + Nicotinamide adenine dinucleotide - reduced in the cytosol. HSDx (EC 1.1.1.3), encoded by WP_093263885.1.
- L-Allo-threonine => Acetaldehyde + Glycine in the cytosol. L-allo-Threonine Aldolase (EC 4.1.2.5), encoded by WP_093264079.1.
- L-Threonine => Acetaldehyde + Glycine in the cytosol. Threonine aldolase (EC 4.1.2.5), encoded by WP_093262308.1 or WP_093264079.1.

Genes: WP_093263885.1, WP_093264079.1, WP_093262308.1

Subsystem: Glycine, serine, alanine, and threonine metabolism